Organism: Paludibacterium paludis BCRC 80514, genome GCF_018802605.1 (Betaproteobacteria); 3 of 4 orthologous groups of one pathway present.

- SerC, Phosphoserine aminotransferase (COG1932; EC 2.6.1.52): JNO50_RS09935 (WP_189535385.1, 360 aa)
  (1) O-phospho-L-serine + 2-oxoglutarate = 3-phosphooxypyruvate + L-glutamate. (2) 4-(phosphooxy)-L-threonine + 2-oxoglutarate = (R)-3-hydroxy-2-oxo-4-phosphooxybutanoate + L-glutamate
- SerB, Phosphoserine phosphatase (COG0560; EC 3.1.3.3): JNO50_RS04190 (WP_189536424.1, 222 aa), JNO50_RS04535 (WP_189535130.1, 288 aa)
  (1) O-phospho-L-serine + H2O = L-serine + phosphate. (2) O-phospho-D-serine + H2O = D-serine + phosphate
- GlyA, Glycine/serine hydroxymethyltransferase (COG0112; EC 2.1.2.1): JNO50_RS06835 (WP_189530969.1, 421 aa), JNO50_RS14425 (WP_189530469.1, 416 aa)
  (6R)-5,10-methylene-5,6,7,8-tetrahydrofolate + glycine + H2O = (6S)-5,6,7,8-tetrahydrofolate + L-serine
Not found in this genome: SerA (COG0111)

Pathway or system: Serine biosynthesis.
